A KEGG organism pathway
Organism: Clostridium intestinale (Prokaryotes > Bacteria > Clostridia > Clostridium)
Derived from the reference map by orthology, which does not show that the pathway is active here.
Only part of this genome's gene assignments is listed here.

[Reactions]
* D-Glucose 1-phosphate => dTDP-glucose. dTTP + D-Glucose 1-phosphate <=> Diphosphate + dTDP-glucose (R02328, EC 2.7.7.24). Catalysed by glucose-1-phosphate thymidylyltransferase: rfbA (HZF06_18925).
* dTDP-glucose => dTDP-4-oxo-6-deoxy-D-glucose. dTDP-glucose <=> dTDP-4-oxo-6-deoxy-D-glucose + H2O (R06513, EC 4.2.1.46). Catalysed by dTDP-glucose 4,6-dehydratase: rfbB (HZF06_18915).

This pathway is Acarbose and validamycin biosynthesis - Clostridium intestinale.
KEGG pathway cint00525
Class: Metabolism > Biosynthesis of other secondary metabolites
